Organism: Clostridium chauvoei JF4335. Proteins placed by automatic annotation (unreviewed entries).

Sub-pathway: sn-glycerol 3-phosphate from glycerol
Step 1 of 1: glycerol kinase (EC 2.7.1.30). Genes: glpK (CCH01_03420, S6F6V2)
  glycerol + ATP = sn-glycerol 3-phosphate + ADP + H(+) [RHEA:21644]

Pathway: glycerol degradation via glycerol kinase pathway (polyol metabolism) in Clostridium chauvoei JF4335.
